Clusters of the STRING functional association network
Organism: Prunus persica

Mixed, incl. Saponin metabolic process, and Brassinosteroid homeostasis: PRUPE_8G177200, PRUPE_6G120400, PRUPE_4G287500, PRUPE_1G291900, PRUPE_1G292700, PRUPE_1G537500, PRUPE_7G209500
Mixed, incl. Monoterpene metabolic process, and Cytochrome P450, E-class, group IV: PRUPE_5G071500, PRUPE_1G230300, PRUPE_1G296400, PRUPE_1G534600, PRUPE_3G305600
Mixed, incl. Rix1 complex, and Las1: PRUPE_8G245200, PRUPE_7G095000, PRUPE_5G153000, PRUPE_4G156700, PRUPE_4G267500, PRUPE_3G132200, PRUPE_3G241300, PRUPE_5G182300, PRUPE_1G433800, PRUPE_1G565600
Mixed, incl. Sporopollenin biosynthetic process, and Ent-kaurenoate oxidase activity: PRUPE_6G038000, PRUPE_6G086500, PRUPE_6G298600, PRUPE_2G108600, PRUPE_1G538000, PRUPE_8G229500, PRUPE_8G026400, PRUPE_5G129900, PRUPE_2G284500, PRUPE_2G285200, PRUPE_2G296500, PRUPE_2G019100
Mixed, incl. Ent-kaurenoate oxidase activity, and Response to arsenic-containing substance: PRUPE_6G086500, PRUPE_2G108600, PRUPE_1G538000, PRUPE_8G229500, PRUPE_8G026400, PRUPE_2G285200
Sporopollenin biosynthetic process, and Circadian rhythm: PRUPE_4G153100, PRUPE_4G239100, PRUPE_2G148600, PRUPE_2G296300, PRUPE_2G148400
Rix1 complex, and Las1: PRUPE_7G095000, PRUPE_5G153000, PRUPE_4G156700, PRUPE_3G132200, PRUPE_5G182300
Mixed, incl. S-glycoside metabolic process, and Gibberellin catabolic process: PRUPE_7G197600, PRUPE_6G227500, PRUPE_6G298700, PRUPE_4G152900, PRUPE_1G428500, PRUPE_1G536800
Mixed, incl. Sporopollenin biosynthetic process, and Brassinosteroid homeostasis: PRUPE_8G177300, PRUPE_7G201400, PRUPE_3G306800, PRUPE_5G017500, PRUPE_3G064700, PRUPE_2G148700, PRUPE_1G404900
Mixed, incl. Sesquiterpenoid catabolic process, and Brassinosteroid biosynthesis: PRUPE_5G078400, PRUPE_2G008900, PRUPE_1G292100, PRUPE_4G210900, PRUPE_5G041400
Mixed, incl. (+)-Abscisic acid 8-hydroxylase activity, and Sporopollenin biosynthetic process: PRUPE_2G008400, PRUPE_1G538200, PRUPE_7G133800, PRUPE_7G237900, PRUPE_2G148500
Mixed, incl. Brassinosteroid biosynthesis, and Saponin metabolic process: PRUPE_4G103000, PRUPE_3G039300, PRUPE_2G073800, PRUPE_2G074300, PRUPE_1G292500, PRUPE_1G296100, PRUPE_1G492100, PRUPE_1G492000, PRUPE_4G103200, PRUPE_4G103300, PRUPE_1G292400, PRUPE_1G291200, PRUPE_1G002500, PRUPE_1G296300, PRUPE_1G296600, PRUPE_1G291500
Brassinosteroid biosynthesis, and Cytochrome P450, conserved site: PRUPE_4G103000, PRUPE_3G039300, PRUPE_2G073800, PRUPE_1G292500, PRUPE_1G296100, PRUPE_1G492100, PRUPE_4G103300, PRUPE_1G292400, PRUPE_1G291200, PRUPE_1G296300, PRUPE_1G291500
Brassinosteroid biosynthesis: PRUPE_3G039300, PRUPE_1G296100, PRUPE_1G291200, PRUPE_1G296300, PRUPE_1G291500
Brassinosteroid biosynthesis, and Cytochrome P450, E-class, group IV: PRUPE_7G162900, PRUPE_5G164200, PRUPE_3G193900, PRUPE_3G295600, PRUPE_2G249100, PRUPE_1G291800, PRUPE_7G153500, PRUPE_6G270300, PRUPE_5G218500, PRUPE_4G153000, PRUPE_3G050900, PRUPE_2G296400, PRUPE_2G119500, PRUPE_1G387400
Brassinosteroid biosynthesis: PRUPE_7G162900, PRUPE_2G249100, PRUPE_7G153500, PRUPE_6G270300, PRUPE_3G050900
Mixed, incl. Cytochrome P450, E-class, group IV, and Response to arsenic-containing substance: PRUPE_5G164200, PRUPE_1G291800, PRUPE_5G218500, PRUPE_4G153000, PRUPE_2G296400, PRUPE_2G119500, PRUPE_1G387400
Ent-kaurenoate oxidase activity, and Diterpenoid biosynthesis: PRUPE_5G041500, PRUPE_4G128500, PRUPE_5G185400, PRUPE_2G108700, PRUPE_1G388500
Monoterpene metabolic process, and Cytochrome P450, E-class, group IV: PRUPE_5G078100, PRUPE_5G077600, PRUPE_2G295800, PRUPE_5G245500, PRUPE_2G295700
Mixed, incl. Brassinosteroid homeostasis, and Gibberellin catabolic process: PRUPE_7G158700, PRUPE_6G041200, PRUPE_4G239300, PRUPE_2G267600, PRUPE_6G227400
tRNA methyltransferase activity, and tRNA-dihydrouridine synthase, conserved site: PRUPE_8G045000, PRUPE_7G227000, PRUPE_6G230700, PRUPE_6G329700, PRUPE_5G055400, PRUPE_4G003700, PRUPE_4G192400, PRUPE_3G004200, PRUPE_3G268800, PRUPE_2G106600, PRUPE_2G262600, PRUPE_1G357900, PRUPE_8G238200, PRUPE_8G082800, PRUPE_6G337800, PRUPE_6G272000, PRUPE_6G100600, PRUPE_5G015900, PRUPE_6G178600, PRUPE_4G121300, PRUPE_3G287900, PRUPE_4G021000, PRUPE_3G071900, PRUPE_3G249800, PRUPE_1G366700, PRUPE_3G054000, PRUPE_1G473200, PRUPE_1G454800, PRUPE_1G517100, PRUPE_1G407400
Cytochrome P450, E-class, group IV, and Gibberellin catabolic process: PRUPE_I003400, PRUPE_6G038200, PRUPE_6G041300, PRUPE_4G225200, PRUPE_2G120000
tRNA methyltransferase activity, and tRNA-dihydrouridine synthase, conserved site: PRUPE_8G045000, PRUPE_7G227000, PRUPE_6G329700, PRUPE_5G055400, PRUPE_4G003700, PRUPE_4G192400, PRUPE_3G004200, PRUPE_3G268800, PRUPE_2G106600, PRUPE_2G262600, PRUPE_1G357900, PRUPE_8G238200, PRUPE_8G082800, PRUPE_6G272000, PRUPE_6G100600, PRUPE_5G015900, PRUPE_4G121300, PRUPE_3G287900, PRUPE_4G021000, PRUPE_3G249800, PRUPE_1G366700, PRUPE_3G054000, PRUPE_1G454800, PRUPE_1G517100
tRNA methyltransferase activity, and tRNA-dihydrouridine synthase, conserved site: PRUPE_8G045000, PRUPE_4G003700, PRUPE_4G192400, PRUPE_3G004200, PRUPE_3G268800, PRUPE_2G106600, PRUPE_1G357900, PRUPE_8G238200, PRUPE_8G082800, PRUPE_6G272000, PRUPE_6G100600, PRUPE_5G015900, PRUPE_3G287900, PRUPE_4G021000, PRUPE_3G249800, PRUPE_1G366700, PRUPE_1G454800
Mixed, incl. tRNA methyltransferase complex, and tRNA N1-guanine methylation: PRUPE_4G003700, PRUPE_4G192400, PRUPE_2G106600, PRUPE_1G357900, PRUPE_8G238200, PRUPE_8G082800, PRUPE_6G100600, PRUPE_3G287900, PRUPE_4G021000, PRUPE_3G249800, PRUPE_1G366700, PRUPE_1G454800
Cutin, suberine and wax biosynthesis: PRUPE_8G128700, PRUPE_7G234200, PRUPE_6G060200, PRUPE_3G049600, PRUPE_2G169700, PRUPE_1G241700, PRUPE_1G277400, PRUPE_1G348000, PRUPE_8G229200, PRUPE_7G219700, PRUPE_6G351100, PRUPE_5G147300, PRUPE_5G102600, PRUPE_2G112600, PRUPE_2G171800, PRUPE_1G501200, PRUPE_2G086300, PRUPE_1G046800, PRUPE_1G332000
Cutin, suberine and wax biosynthesis: PRUPE_6G060200, PRUPE_3G049600, PRUPE_2G169700, PRUPE_1G241700, PRUPE_1G277400, PRUPE_1G348000, PRUPE_7G219700, PRUPE_5G147300, PRUPE_5G102600, PRUPE_2G171800, PRUPE_2G086300, PRUPE_1G046800, PRUPE_1G332000
Cutin, suberine and wax biosynthesis: PRUPE_6G060200, PRUPE_3G049600, PRUPE_1G241700, PRUPE_1G277400, PRUPE_1G348000, PRUPE_7G219700, PRUPE_2G086300, PRUPE_1G046800
tRNA methyltransferase complex: PRUPE_2G106600, PRUPE_8G238200, PRUPE_3G287900, PRUPE_1G366700, PRUPE_1G454800
GTP phosphohydrolase activity, and Peptide-N4-(N-acetyl-beta-glucosaminyl)asparagine amidase A: PRUPE_3G185900, PRUPE_2G043900, PRUPE_7G001000, PRUPE_5G170300, PRUPE_2G255000
Mixed, incl. Glyco_18, and ABC transporter C family, six-transmembrane helical domain 2: PRUPE_7G258600, PRUPE_3G051800, PRUPE_1G537400, ERF2.a, PRUPE_7G222600
Mixed, incl. Toxin biosynthetic process, and Sugar transport protein STP/MST-like, plant: PRUPE_8G034200, PRUPE_8G213800, PRUPE_8G214000, PRUPE_4G248300, PRUPE_3G076500, PRUPE_2G181400, PRUPE_2G181600, PRUPE_2G213000, PRUPE_1G141400, PRUPE_1G229700, PRUPE_1G230900, PRUPE_1G230500, PRUPE_8G163900, PRUPE_8G214400, PRUPE_8G263100, PRUPE_7G125900, PRUPE_7G251800, PRUPE_7G208400, PRUPE_7G250800, PRUPE_6G236200, PRUPE_6G118300, PRUPE_5G093200, PRUPE_6G101600, PRUPE_5G084700, PRUPE_5G178200, PRUPE_4G248600, PRUPE_4G248100, PRUPE_5G101400, PRUPE_4G248200, PRUPE_3G053700, PRUPE_3G076400, PRUPE_4G248400, PRUPE_1G204700, PRUPE_1G230800, PRUPE_1G156800, PRUPE_1G156400, PRUPE_1G231400, PRUPE_1G260100, PRUPE_1G231300, PRUPE_2G305200, PRUPE_1G156300, PRUPE_1G156500, PRUPE_1G156900, PRUPE_1G157000, PRUPE_1G156600, PRUPE_1G230200, PpExp1
Mixed, incl. Toxin biosynthetic process, and ABC-transporter N-terminal: PRUPE_8G034200, PRUPE_8G213800, PRUPE_8G214000, PRUPE_4G248300, PRUPE_3G076500, PRUPE_2G181400, PRUPE_2G181600, PRUPE_1G141400, PRUPE_1G229700, PRUPE_1G230900, PRUPE_1G230500, PRUPE_8G163900, PRUPE_8G214400, PRUPE_8G263100, PRUPE_7G251800, PRUPE_7G208400, PRUPE_7G250800, PRUPE_6G118300, PRUPE_6G101600, PRUPE_5G084700, PRUPE_4G248600, PRUPE_4G248100, PRUPE_5G101400, PRUPE_4G248200, PRUPE_3G053700, PRUPE_3G076400, PRUPE_4G248400, PRUPE_1G204700, PRUPE_1G230800, PRUPE_1G231400, PRUPE_1G231300, PRUPE_2G305200, PRUPE_1G156900, PRUPE_1G157000, PRUPE_1G156600, PRUPE_1G230200, PpExp1
Mixed, incl. Toxin biosynthetic process, and Sugar transport protein STP/MST-like, plant: PRUPE_8G034200, PRUPE_8G214000, PRUPE_4G248300, PRUPE_1G141400, PRUPE_1G229700, PRUPE_1G230900, PRUPE_1G230500, PRUPE_8G163900, PRUPE_8G263100, PRUPE_7G251800, PRUPE_7G208400, PRUPE_5G084700, PRUPE_4G248600, PRUPE_4G248100, PRUPE_4G248200, PRUPE_3G053700, PRUPE_4G248400, PRUPE_1G230800, PRUPE_1G231400, PRUPE_1G231300, PRUPE_1G156900, PRUPE_1G157000, PRUPE_1G156600, PRUPE_1G230200, PpExp1
Toxin biosynthetic process, and Non-haem dioxygenase in morphine synthesis N-terminal: PRUPE_4G248300, PRUPE_1G229700, PRUPE_1G230900, PRUPE_1G230500, PRUPE_7G251800, PRUPE_5G084700, PRUPE_4G248600, PRUPE_4G248100, PRUPE_4G248200, PRUPE_4G248400, PRUPE_1G230800, PRUPE_1G231300, PRUPE_1G230200
Mixed, incl. ABA/WDS induced protein, and Sema3A PAK dependent Axon repulsion: PRUPE_8G034200, PRUPE_8G214000, PRUPE_8G163900, PRUPE_1G156900, PpExp1
Chitinase Cts1-like, and ABC-transporter N-terminal: PRUPE_8G213800, PRUPE_3G076500, PRUPE_2G181400, PRUPE_2G181600, PRUPE_3G076400
Sugar transport protein STP/MST-like, plant, and Glucosinolate biosynthesis: PRUPE_2G213000, PRUPE_7G125900, PRUPE_6G236200, PRUPE_5G093200, PRUPE_5G178200, PRUPE_1G156800, PRUPE_1G156400, PRUPE_1G260100, PRUPE_1G156300, PRUPE_1G156500
Glucosinolate biosynthesis, and Auxin response factor: PRUPE_2G213000, PRUPE_7G125900, PRUPE_5G178200, PRUPE_1G260100, PRUPE_1G156300
Mixed, incl. Phenylcoumaran benzylic ether reductase-like, and Quinolinate metabolic process: PRUPE_3G020600, PRUPE_1G260300, PRUPE_1G377300, PRUPE_1G460400, PRUPE_8G094500, PRUPE_8G197100, PRUPE_8G197300, PRUPE_6G089500, PRUPE_8G221800, PRUPE_4G183600, PRUPE_5G164300, PRUPE_5G113900, PRUPE_2G306100, PRUPE_1G365300
